Organism: Rhizophagus irregularis DAOM 181602=DAOM 197198. Proteins placed by automatic annotation (unreviewed entries).

Sub-pathway: glutathione from L-cysteine and L-glutamate
Step 1 of 2: glutamate--cysteine ligase (EC 6.3.2.2). Genes: GLOIN_2v1625425 (U9TMG0)
  L-cysteine + L-glutamate + ATP = gamma-L-glutamyl-L-cysteine + ADP + phosphate + H(+) [RHEA:13285]
Step 2 of 2: glutathione synthase (EC 6.3.2.3). Genes: GLOIN_2v620327 (A0A2H5TSW7)
  gamma-L-glutamyl-L-cysteine + glycine + ATP = glutathione + ADP + phosphate + H(+) [RHEA:13557]

Not placed at a step:
Other members. Genes: GLOIN_2v1467430 (A0A2P4P1X7)

Pathway: glutathione biosynthesis (sulfur metabolism) in Rhizophagus irregularis DAOM 181602=DAOM 197198.
